EMBL GEMs Acinetobacter rudis DSM 24031: Glycolysis / Gluconeogenesis
Organism: Acinetobacter rudis DSM 24031
16 reactions and 18 genes.
The model file names no subsystems; reactions are grouped by the subsystem or pathway that their identifiers have in BiGG, VMH, KEGG or MetaCyc, so a group may be only a fragment of its pathway.

1. Alcohol dehydrogenase (ethanol, NADP), EC 1.1.1.1, 1.1.1.184, 1.1.1.2
   Ethanol + NADP+ ⇌ Acetaldehyde + H+ + NADPH  (cytosol)
   Genes: WP_016654623.1

2. Enolase, EC 4.2.1.11
   D-Glycerate 2-phosphate ⇌ H2O + Phosphoenolpyruvate  (cytosol)
   Genes: WP_016656774.1

3. Pyruvate kinase, EC 2.7.1.40
   ADP + H+ + Phosphoenolpyruvate → ATP + Pyruvate  (cytosol)
   Genes: WP_016657929.1

4. Pyruvate dehydrogenase, EC 2.3.1.12
   CoA + NAD+ + Pyruvate → Acetyl-CoA + CO2 + NADH  (cytosol)
   Genes: WP_016654645.1 and WP_016654646.1 and WP_042111274.1

5. Phosphoenolpyruvate synthase, EC 2.7.9.2
   ATP + H2O + Pyruvate → AMP + 2 H+ + Phosphoenolpyruvate + Phosphate  (cytosol)
   Genes: WP_016656117.1

6. Fructose-bisphosphate aldolase, EC 4.1.2.13
   D-Fructose 1,6-bisphosphate ⇌ Dihydroxyacetone phosphate + Glyceraldehyde 3-phosphate  (cytosol)
   Genes: WP_016656807.1

7. Triose-phosphate isomerase, EC 5.3.1.1
   Dihydroxyacetone phosphate ⇌ Glyceraldehyde 3-phosphate  (cytosol)
   Genes: WP_016657800.1

8. Glyceraldehyde-3-phosphate dehydrogenase, EC 1.2.1.59
   Glyceraldehyde 3-phosphate + NAD+ + Phosphate ⇌ 3-Phospho-D-glyceroyl phosphate + H+ + NADH  (cytosol)
   Genes: WP_016655467.1 or WP_016655604.1

9. Glyceraldehyde-3-phosphate dehydrogenase (NAD(P)+) (phosphorylating), EC 1.2.1.59
   3-Phospho-D-glyceroyl phosphate + H+ + NADPH → Glyceraldehyde 3-phosphate + NADP+ + Phosphate  (cytosol)
   Genes: WP_016655604.1

10. Phosphoglycerate kinase, EC 2.7.2.3
   3-Phospho-D-glycerate + ATP ⇌ 3-Phospho-D-glyceroyl phosphate + ADP  (cytosol)
   Genes: WP_016656809.1 or WP_016657800.1

11. Fructose-bisphosphatase, EC 3.1.3.11
   D-Fructose 1,6-bisphosphate + H2O → D-Fructose 6-phosphate + Phosphate  (cytosol)
   Genes: WP_016655388.1

12. Glucose-6-phosphate isomerase, EC 5.3.1.9
   D-Glucose 6-phosphate ⇌ D-Fructose 6-phosphate  (cytosol)
   Genes: WP_016657992.1

13. PEPCK re, EC 4.1.1.32
   GTP + Oxaloacetate → CO2 + GDP + Phosphoenolpyruvate  (cytosol)
   Genes: WP_016655342.1

14. Phosphoglycerate mutase, EC 5.4.2.12
   D-Glycerate 2-phosphate ⇌ 3-Phospho-D-glycerate  (cytosol)
   Genes: WP_016656488.1 or WP_042111488.1

15. Glucose-6-phosphate phosphatase, EC 3.1.3.9
   D-Glucose 6-phosphate + H2O → D-Glucose + Phosphate  (cytosol)
   Genes: WP_016657132.1

16. Hexokinase (D-glucose:ATP), EC 2.7.1.2
   ATP + D-Glucose → ADP + D-Glucose 6-phosphate + H+  (cytosol)

Genes: WP_016654623.1, WP_016656774.1, WP_016656807.1, WP_016655388.1, WP_016657132.1, WP_016655467.1, WP_016655604.1, WP_016654645.1, WP_016654646.1, WP_042111274.1, WP_016655342.1, WP_016657992.1, WP_016656809.1, WP_016657800.1, WP_016656488.1, WP_042111488.1, WP_016656117.1, WP_016657929.1